A KEGG organism pathway
Organism: Lemur catta (Ring-tailed lemur) (Eukaryotes > Animals > Mammals > Primates)
The steps and any description are KEGG's general ones. This genome's genes are matched to them by orthology.

Reaction sequence 1:
1. Acetyl-CoA <=> Acetoacetyl-CoA. 2 Acetyl-CoA <=> CoA + Acetoacetyl-CoA (R00238, EC 2.3.1.9). Catalysed by acetyl-CoA C-acetyltransferase: ACAT2 (123633426), ACAT1 (123641739).
2. Acetoacetyl-CoA + Acetyl-CoA => (S)-3-Hydroxy-3-methylglutaryl-CoA. (S)-3-Hydroxy-3-methylglutaryl-CoA + CoA <=> Acetyl-CoA + H2O + Acetoacetyl-CoA (R01978, EC 2.3.3.10). Catalysed by hydroxymethylglutaryl-CoA synthase: HMGCS2 (123635123), HMGCS1 (123648216).
3. (S)-3-Hydroxy-3-methylglutaryl-CoA => (R)-Mevalonate. (R)-Mevalonate + CoA + 2 NADP+ <=> (S)-3-Hydroxy-3-methylglutaryl-CoA + 2 NADPH + 2 H+ (R02082, EC 1.1.1.34). Catalysed by hydroxymethylglutaryl-CoA reductase (NADPH): HMGCR (123648553).
4. (R)-Mevalonate => (R)-5-Phosphomevalonate. ATP + (R)-Mevalonate <=> ADP + (R)-5-Phosphomevalonate (R02245, EC 2.7.1.36). Catalysed by mevalonate kinase: MVK (123625890).
5. (R)-5-Phosphomevalonate => (R)-5-Diphosphomevalonate. ATP + (R)-5-Phosphomevalonate <=> ADP + (R)-5-Diphosphomevalonate (R03245, EC 2.7.4.2). Catalysed by phosphomevalonate kinase: PMVK (123634035).
6. (R)-5-Diphosphomevalonate => Isopentenyl diphosphate. ATP + (R)-5-Diphosphomevalonate <=> ADP + Orthophosphate + Isopentenyl diphosphate + CO2 (R01121, EC 4.1.1.33). Catalysed by diphosphomevalonate decarboxylase: MVD (123625376).
7. Isopentenyl diphosphate <=> Dimethylallyl diphosphate (R01123, EC 5.3.3.2). Catalysed by isopentenyl-diphosphate Delta-isomerase: IDI1 (123623501).

Reaction sequence 2:
1. Dimethylallyl diphosphate + Isopentenyl diphosphate => Geranyl diphosphate. Dimethylallyl diphosphate + Isopentenyl diphosphate <=> Diphosphate + Geranyl diphosphate (R01658, EC 2.5.1.1). Catalysed by farnesyl diphosphate synthase: FDPS (123634070); geranylgeranyl diphosphate synthase, type III: GGPS1 (123627581).
2. Geranyl diphosphate + Isopentenyl diphosphate => trans,trans-Farnesyl diphosphate. Geranyl diphosphate + Isopentenyl diphosphate <=> Diphosphate + trans,trans-Farnesyl diphosphate (R02003, EC 2.5.1.10). Catalysed by farnesyl diphosphate synthase: FDPS; geranylgeranyl diphosphate synthase, type III: GGPS1.
3. trans,trans-Farnesyl diphosphate + Isopentenyl diphosphate => Geranylgeranyl diphosphate. trans,trans-Farnesyl diphosphate + Isopentenyl diphosphate <=> Diphosphate + Geranylgeranyl diphosphate (R02061, EC 2.5.1.29). Catalysed by geranylgeranyl diphosphate synthase, type III: GGPS1.

Further reactions:
- trans,trans-Farnesyl diphosphate => ditrans,polycis-Polyprenyl diphosphate. trans,trans-Farnesyl diphosphate + n Isopentenyl diphosphate <=> ditrans,polycis-Polyprenyl diphosphate + n Diphosphate (R05556, EC 2.5.1.87). Catalysed by ditrans,polycis-polyprenyl diphosphate synthase: DHDDS (123634358); dehydrodolichyl diphosphate syntase complex subunit NUS1: NUS1 (123633205).
- trans,trans-Farnesyl diphosphate => all-trans-Decaprenyl diphosphate. trans,trans-Farnesyl diphosphate + 7 Isopentenyl diphosphate <=> all-trans-Decaprenyl diphosphate + 7 Diphosphate (R09249, EC 2.5.1.91). Catalysed by decaprenyl-diphosphate synthase subunit 1: PDSS1 (123625179); decaprenyl-diphosphate synthase subunit 2: PDSS2 (123633127).
- trans,trans-Farnesyl diphosphate => S-Farnesyl protein. trans,trans-Farnesyl diphosphate + Protein-cysteine <=> S-Farnesyl protein + Diphosphate (R09844, EC 2.5.1.58). Catalysed by protein farnesyltransferase subunit beta: FNTB (123647937); protein farnesyltransferase/geranylgeranyltransferase type-1 subunit alpha: FNTA (123626597).
- S-Farnesyl protein => Protein C-terminal S-farnesyl-L-cysteine. S-Farnesyl protein + H2O <=> Protein C-terminal S-farnesyl-L-cysteine + Peptide (R09845, EC 3.4.24.84). Catalysed by STE24 endopeptidase: ZMPSTE24 (123635698); intramembrane prenyl-peptidase: RCE1 (123642873).
- Protein C-terminal S-farnesyl-L-cysteine => Protein C-terminal S-farnesyl-L-cysteine methyl ester. S-Adenosyl-L-methionine + Protein C-terminal S-farnesyl-L-cysteine <=> S-Adenosyl-L-homocysteine + Protein C-terminal S-farnesyl-L-cysteine methyl ester (R04496, EC 2.1.1.100). Catalysed by protein-S-isoprenylcysteine O-methyltransferase: ICMT (123634554).
- Farnesylcysteine => 2-trans,6-trans-Farnesal. Farnesylcysteine + Oxygen + H2O <=> 2-trans,6-trans-Farnesal + L-Cysteine + Hydrogen peroxide (R09562, EC 1.8.3.5, 1.8.3.6). Catalysed by prenylcysteine oxidase / farnesylcysteine lyase: 123637018, 123637020.

Compounds on the reference map, across all species:
Pyruvate; Acetyl-CoA; D-Glyceraldehyde 3-phosphate; Isopentenyl diphosphate; Dimethylallyl diphosphate; Acetoacetyl-CoA; Geranyl diphosphate; Geranylgeranyl diphosphate; (S)-3-Hydroxy-3-methylglutaryl-CoA; (R)-Mevalonate; trans,trans-Farnesyl diphosphate; (R)-5-Phosphomevalonate; (2E,6E)-Farnesol; (R)-5-Diphosphomevalonate; all-trans-Hexaprenyl diphosphate; cis-1,4-Polyisoprene; 2-trans,6-trans-Farnesal; all-trans-Nonaprenyl diphosphate; all-trans-Octaprenyl diphosphate; all-trans-Heptaprenyl diphosphate; all-trans-Pentaprenyl diphosphate; Protein C-terminal S-farnesyl-L-cysteine; di-trans,poly-cis-Undecaprenyl diphosphate; Protein C-terminal S-farnesyl-L-cysteine methyl ester; Phytyl diphosphate; ditrans,polycis-Polyprenyl diphosphate; Polyprenol; 2-C-Methyl-D-erythritol 4-phosphate; 4-(Cytidine 5'-diphospho)-2-C-methyl-D-erythritol; 2-Phospho-4-(cytidine 5'-diphospho)-2-C-methyl-D-erythritol; 1-Deoxy-D-xylulose 5-phosphate; 2-C-Methyl-D-erythritol 2,4-cyclodiphosphate; 1-Hydroxy-2-methyl-2-butenyl 4-diphosphate; Isoprene; 2-cis,6-trans-Farnesyl diphosphate; all-trans-Decaprenyl diphosphate; trans,octacis-Decaprenyl diphosphate; Farnesylcysteine; 2-cis,6-cis-Farnesyl diphosphate; tritrans,heptacis-Undecaprenyl diphosphate; trans,polycis-Polyprenyl diphosphate; S-Farnesyl protein; trans,trans-Farnesyl phosphate; Isopentenyl phosphate; (R)-Mevalonate 3-phosphate; (R)-Mevalonate 3,5-bisphosphate; trans-Anhydromevalonate 5-phosphate

This pathway is Terpenoid backbone biosynthesis - Lemur catta (Ring-tailed lemur).
KEGG pathway lcat00900
Class: Metabolism > Metabolism of terpenoids and polyketides

Terpenoids, also known as isoprenoids, are a large class of natural products consisting of isoprene (C5) units. There are two biosynthetic pathways, the mevalonate pathway and the non-mevalonate pathway or the MEP/DOXP pathway, for the terpenoid building blocks: isopentenyl diphosphate (IPP) and dimethylallyl diphosphate (DMAPP). The action of prenyltransferases then generates higher-order building blocks: geranyl diphosphate (GPP), farsenyl diphosphate (FPP), and geranylgeranyl diphosphate (GGPP), which are the precursors of monoterpenoids (C10), sesquiterpenoids (C15), and diterpenoids (C20), respectively. Condensation of these building blocks gives rise to the precursors of sterols (C30) and carotenoids (C40). The MEP/DOXP pathway is absent in higher animals and fungi, but in green plants the MEP/DOXP and mevalonate pathways co-exist in separate cellular compartments. The MEP/DOXP pathway, operating in the plastids, is responsible for the formation of essential oil monoterpenes and linalyl acetate, some sesquiterpenes, diterpenes, and carotenoids and phytol. The mevalonate pathway, operating in the cytosol, gives rise to triterpenes, sterols, and most sesquiterpenes.

Modules complete in this genome:
- C10-C20 isoprenoid biosynthesis, non-plant eukaryotes (M00367)
- C5 isoprenoid biosynthesis, mevalonate pathway (M00095)

Related pathways:
- Glycolysis / Gluconeogenesis; Steroid biosynthesis; Ubiquinone and other terpenoid-quinone biosynthesis; Cysteine and methionine metabolism; N-Glycan biosynthesis
